Organism: Nocardioides oleivorans. Proteins placed by automatic annotation (unreviewed entries).

Sub-pathway: L-serine from 3-phospho-D-glycerate
Step 1 of 3: phosphoglycerate dehydrogenase (EC 1.1.1.95); 2-oxoglutarate reductase (EC 1.1.1.399). Genes: EUA93_13765 (A0A4Q2S106)
  (2R)-3-phosphoglycerate + NAD(+) = 3-phosphooxypyruvate + NADH + H(+) [RHEA:12641]
  (R)-2-hydroxyglutarate + NAD(+) = 2-oxoglutarate + NADH + H(+) [RHEA:49612]
Step 2 of 3: phosphoserine transaminase (EC 2.6.1.52). Genes: serC (EUA93_10100, A0A4Q2S3H1)
  O-phospho-L-serine + 2-oxoglutarate = 3-phosphooxypyruvate + L-glutamate [RHEA:14329]
  4-(phosphooxy)-L-threonine + 2-oxoglutarate = (R)-3-hydroxy-2-oxo-4-phosphooxybutanoate + L-glutamate [RHEA:16573]
Step 3 of 3: phosphoserine phosphatase (EC 3.1.3.3). Genes: serB (EUA93_20205, A0A4V1RJZ2)
  O-phospho-L-serine + H2O = L-serine + phosphate [RHEA:21208]
  O-phospho-D-serine + H2O = D-serine + phosphate [RHEA:24873]

Pathway: L-serine biosynthesis (amino-acid biosynthesis) in Nocardioides oleivorans.
